Carbohydrate-active enzymes of one genome, by CAZy family (locus or protein name [GenBank protein]).
Glycoside Hydrolases (GH) in 20 proteins; GlycosylTransferases (GT) in 12 proteins; Polysaccharide Lyases (PL) in 4 proteins; Carbohydrate Esterases (CE) in 2 proteins; Carbohydrate-Binding Modules (CBM) in 6 proteins

GH1
  LLS04_04585 [WRB87813.1]
GH2+CBM71+CBM71
  LLS04_07130 [WRB86746.1]
GH4
  LLS04_05355 [WRB86403.1]
GH20
  LLS04_06935 [WRB86707.1]
  LLS04_04525 (fragment) [WRB86246.1]
  LLS04_04520 [WRB86245.1]
GH38
  LLS04_04580 [WRB86257.1]
GH73
  LLS04_05400 [WRB86411.1]
  LLS04_06375 [WRB86599.1]
GH85
  LLS04_06170 [WRB86559.1]
GH88
  LLS04_01000 [WRB87184.1]
GH92
  LLS04_04565 [WRB86254.1]
GH110
  LLS04_04155 [WRB87774.1]
GH112
  LLS04_01820 (GnpA) [WRB87341.1]
GH125
  LLS04_04575 [WRB86256.1]
GH170
  LLS04_00560 [WRB87103.1]
  LLS04_07315 [WRB86783.1]
  LLS04_07490 [WRB86817.1]
GT4
  LLS04_07525 [WRB86824.1]
  LLS04_02035 [WRB87382.1]
  LLS04_07545 [WRB86828.1]
  LLS04_06285 [WRB86581.1]
  LLS04_04115 [WRB87766.1]
  LLS04_02595 [WRB87482.1]
GT28
  LLS04_07790 (MurG) [WRB86873.1]
GT51
  LLS04_06415 [WRB86607.1]
  LLS04_06495 [WRB86621.1]
GT119
  LLS04_06200 [WRB86565.1]
  LLS04_03375 [WRB87635.1]
GT121
  LLS04_05050 [WRB86349.1]
PL8
  LLS04_07055 [WRB86731.1]
  LLS04_00940 [WRB87172.1]
  LLS04_04075 [WRB87760.1]
PL12
  LLS04_00980 [WRB87180.1]
CE4
  LLS04_07825 [WRB86880.1]
CE9
  LLS04_00915 (NagA) [WRB87167.1]
CBM16+GH16
  LLS04_04510 [WRB86243.1]
CBM40+GH33+CBM32
  LLS04_04835 [WRB86306.1]
CBM50
  LLS04_02680 [WRB87499.1]
  LLS04_02675 [WRB87498.1]

This is Erysipelothrix enhydrae UCD-4322-04.